Ribosome - Actinomyces slackii
KEGG pathway asla03010
Organism: Actinomyces slackii (Prokaryotes > Bacteria > Actinomycetota > Actinomyces)
The steps and any description are KEGG's general ones. This genome's genes are matched to them by orthology.
Class: Genetic Information Processing > Translation

[Genes]
* NCTC11923_01299: 16S ribosomal RNA [K01977]
* rplA (NCTC11923_02675): large subunit ribosomal protein L1 [K02863]
* rplJ (NCTC11923_01023): large subunit ribosomal protein L10 [K02864]
* rplK (NCTC11923_02676): large subunit ribosomal protein L11 [K02867]
* rplN (NCTC11923_01050): large subunit ribosomal protein L14 [K02874]
* rplO (NCTC11923_01059): large subunit ribosomal protein L15 [K02876]
* rplP (NCTC11923_01046): large subunit ribosomal protein L16 [K02878]
* rplQ (NCTC11923_01068): large subunit ribosomal protein L17 [K02879]
* rplR (NCTC11923_01056): large subunit ribosomal protein L18 [K02881]
* rplT (NCTC11923_02159): large subunit ribosomal protein L20 [K02887]
* rplU (NCTC11923_01579): large subunit ribosomal protein L21 [K02888]
* rplV (NCTC11923_01044): large subunit ribosomal protein L22 [K02890]
* rplW (NCTC11923_01041): large subunit ribosomal protein L23 [K02892]
* rplX (NCTC11923_01051): large subunit ribosomal protein L24 [K02895]
* rplY (NCTC11923_00123): large subunit ribosomal protein L25 [K02897]
* rpmA (NCTC11923_01580): large subunit ribosomal protein L27 [K02899]
* rpmB_1 (NCTC11923_01188): large subunit ribosomal protein L28 [K02902]
* rpmB_2 (NCTC11923_01559): large subunit ribosomal protein L28 [K02902]
* rpmC (NCTC11923_01047): large subunit ribosomal protein L29 [K02904]
* rplC (NCTC11923_01039): large subunit ribosomal protein L3 [K02906]
* rpmD (NCTC11923_01058): large subunit ribosomal protein L30 [K02907]
* rpmE2 (NCTC11923_01185): large subunit ribosomal protein L31 [K02909]
* rpmE (NCTC11923_02414): large subunit ribosomal protein L31 [K02909]
* NCTC11923_01436: 50S ribosomal protein L32 [K02911]
* rpmG2 (NCTC11923_01187): large subunit ribosomal protein L33 [K02913]
* rpmG (NCTC11923_02599): large subunit ribosomal protein L33 [K02913]
* rpmH (NCTC11923_00545): large subunit ribosomal protein L34 [K02914]
* rpmI (NCTC11923_02160): large subunit ribosomal protein L35 [K02916]
* rpmJ_1 (NCTC11923_01064): large subunit ribosomal protein L36 [K02919]
* rpmJ_2 (NCTC11923_01184): large subunit ribosomal protein L36 [K02919]
* rplD (NCTC11923_01040): large subunit ribosomal protein L4 [K02926]
* rplE (NCTC11923_01052): large subunit ribosomal protein L5 [K02931]
* rplL (NCTC11923_01024): large subunit ribosomal protein L7/L12 [K02935]
* rplI (NCTC11923_00652): large subunit ribosomal protein L9 [K02939]
* rpsA (NCTC11923_01784): small subunit ribosomal protein S1 [K02945]
* rpsK (NCTC11923_01066): small subunit ribosomal protein S11 [K02948]
* rpsL (NCTC11923_01032): small subunit ribosomal protein S12 [K02950]
* rpsM (NCTC11923_01065): small subunit ribosomal protein S13 [K02952]
* rpsZ (NCTC11923_01053): small subunit ribosomal protein S14 [K02954]
* rpsN (NCTC11923_01186): small subunit ribosomal protein S14 [K02954]
* rpsO (NCTC11923_02237): small subunit ribosomal protein S15 [K02956]
* rpsP (NCTC11923_02290): small subunit ribosomal protein S16 [K02959]
* rpsQ (NCTC11923_01048): small subunit ribosomal protein S17 [K02961]
* rpsR1 (NCTC11923_00651): small subunit ribosomal protein S18 [K02963]
* rpsS (NCTC11923_01043): small subunit ribosomal protein S19 [K02965]
* rpsB (NCTC11923_02272): small subunit ribosomal protein S2 [K02967]
* rpsC (NCTC11923_01045): small subunit ribosomal protein S3 [K02982]
* rpsD (NCTC11923_01980): small subunit ribosomal protein S4 [K02986]
* rpsE (NCTC11923_01057): small subunit ribosomal protein S5 [K02988]
* rpsF (NCTC11923_00649): small subunit ribosomal protein S6 [K02990]
* rpsG (NCTC11923_01033): small subunit ribosomal protein S7 [K02992]
* rpsH (NCTC11923_01054): small subunit ribosomal protein S8 [K02994]
* rpsI (NCTC11923_01074): small subunit ribosomal protein S9 [K02996]
